Organism: Flaviaesturariibacter aridisoli. Proteins placed by automatic annotation (unreviewed entries).

Member: tRNA-guanosine(34) preQ1 transglycosylase (EC 2.4.2.29). Genes: tgt (E0486_12135, A0A4R4DU64)
  7-aminomethyl-7-carbaguanine + guanosine(34) in tRNA = 7-aminomethyl-7-carbaguanosine(34) in tRNA + guanine [RHEA:24104]
Member: S-adenosylmethionine:tRNA ribosyltransferase-isomerase (EC 2.4.99.17). Genes: queA (E0486_15735, A0A4R4DZ15), queA (E0486_11860, A0A4R4E2U8)
  7-aminomethyl-7-carbaguanosine(34) in tRNA + S-adenosyl-L-methionine = epoxyqueuosine(34) in tRNA + adenine + L-methionine + 2 H(+) [RHEA:32155]
Member: epoxyqueuosine reductase (EC 1.17.99.6). Genes: queG (E0486_11320, A0A4R4DY08)
  epoxyqueuosine(34) in tRNA + AH2 = queuosine(34) in tRNA + A + H2O [RHEA:32159]

Pathway: tRNA-queuosine biosynthesis (trna modification) in Flaviaesturariibacter aridisoli.
